EMBL GEMs Lactobacillus paucivorans DSM 22467: Amino acids and related molecules
Organism: Lactobacillus paucivorans DSM 22467
5 reactions and 1 gene.
The model file names no subsystems; reactions are grouped by the subsystem or pathway that their identifiers have in BiGG, VMH, KEGG or MetaCyc, so a group may be only a fragment of its pathway.

- L-Arginine + H2O -> Urea + L Ornithine in the cytosol. Arginase (EC 3.5.3.1), no gene assigned.
- Carbamoyl phosphate + L Ornithine <-> L-Citrulline + H+ + Phosphate in the cytosol. Ornithine carbamoyltransferase (EC 2.1.3.3), no gene assigned.
- H2O + S-Ribosyl-L-homocysteine -> L-Homocysteine + D-Ribose in the cytosol. 5 deoxyribos 5 ylhomocysteinase (EC 4.4.1.21), no gene assigned.
- Reduced thioredoxin + L Methionine S oxide -> H2O + L-Methionine + Oxidized thioredoxin in the cytosol. L methionine S oxide reductase  trdrd (EC 1.8.4.13, 1.8.4.14), encoded by WP_057878400.1.
- Hydrogen peroxide + L-Methionine -> H2O + L Methionine S oxide in the cytosol. L methionine S oxide reductase  H2O2, encoded by WP_057878400.1.